Glycerol degradation via glycerol kinase pathway in Vibrio cincinnatiensis DSM 19608

Class: Polyol metabolism. Proteins placed by automatic annotation (unreviewed entries).

Sub-pathway: sn-glycerol 3-phosphate from glycerol
Step 1 of 1: glycerol kinase (EC 2.7.1.30). Genes: glpK (SAMN02745782_02939, A0A1T4S279)
  glycerol + ATP = sn-glycerol 3-phosphate + ADP + H(+) [RHEA:21644]

Sub-pathway: glycerone phosphate from sn-glycerol 3-phosphate (anaerobic route)
Step 1 of 1: glycerol-3-phosphate dehydrogenase (EC 1.1.5.3). Genes: glpB (SAMN02745782_02936, A0A1T4S0X0), SAMN02745782_02937 (A0A1T4S0Z5)
  a quinone + sn-glycerol 3-phosphate = dihydroxyacetone phosphate + a quinol [RHEA:18977]
